Predicted complex ACVR1B-ACVR2A-ACVR2B-BMPR1A and others
Organism: Homo sapiens
Complex Portal accession: CPX-13365

Components:
TNFRSF10A (Tumor necrosis factor receptor superfamily member 10A, UniProt O00220)
TNFRSF10B (Tumor necrosis factor receptor superfamily member 10B, UniProt O14763)
CFLAR (CASP8 and FADD-like apoptosis regulator, UniProt O15519)
PTPRF (Receptor-type tyrosine-protein phosphatase F, UniProt P10586)
IFNGR1 (Interferon gamma receptor 1, UniProt P15260)
JAK1 (Tyrosine-protein kinase JAK1, UniProt P23458)
PTPRD (Receptor-type tyrosine-protein phosphatase delta, UniProt P23468)
ACVR2A (Activin receptor type-2A, UniProt P27037)
EPHA2 (Ephrin type-A receptor 2, UniProt P29317)
BMPR1A (Bone morphogenetic protein receptor type-1A, UniProt P36894)
ACVR1B (Activin receptor type-1B, UniProt P36896)
TGFBR2 (TGF-beta receptor type-2, UniProt P37173)
CSNK1G2 (Casein kinase I isoform gamma-2, UniProt P78368)
CX3CL1 (Fractalkine, UniProt P78423)
FADD (FAS-associated death domain protein, UniProt Q13158)
PTPRS (Receptor-type tyrosine-protein phosphatase S, UniProt Q13332)
ACVR2B (Activin receptor type-2B, UniProt Q13705)
CASP8 (Caspase-8, UniProt Q14790)
UGCG (Ceramide glucosyltransferase, UniProt Q16739)
IL20RB (Interleukin-20 receptor subunit beta, UniProt Q6UXL0)
LRP10 (Low-density lipoprotein receptor-related protein 10, UniProt Q7Z4F1)
PLEKHH3 (Pleckstrin homology domain-containing family H member 3, UniProt Q7Z736)
LAPTM4B (Lysosomal-associated transmembrane protein 4B, UniProt Q86VI4)
RNF149 (E3 ubiquitin-protein ligase RNF149, UniProt Q8NC42)
RNF133 (E3 ubiquitin-protein ligase RNF133, UniProt Q8WVZ7)
KCNE4 (Potassium voltage-gated channel subfamily E member 4, UniProt Q8WWG9)
RELT (Tumor necrosis factor receptor superfamily member 19L, UniProt Q969Z4)
OSMR (Oncostatin-M-specific receptor subunit beta, UniProt Q99650)
TMEM204 (Transmembrane protein 204, UniProt Q9BSN7)
NDFIP1 (NEDD4 family-interacting protein 1, UniProt Q9BT67)
SYT11 (Synaptotagmin-11, UniProt Q9BT88)
CSNK1G1 (Casein kinase I isoform gamma-1, UniProt Q9HCP0)

hu.MAP: huMAP3_11149.1
Evidence: machine learning method evidence used in automatic assertion (ECO:0008004)